Pathway: mRNA surveillance pathway - Strongylocentrotus purpuratus (purple sea urchin)
KEGG pathway spu03015
Organism: Strongylocentrotus purpuratus (purple sea urchin) (Eukaryotes > Animals > other Deuterostomes > Echinoderms)
Projected from a reference pathway through KEGG orthologs, so not all of it need apply to this organism.
Class: Genetic Information Processing > Translation

Interactions and regulation (reference wiring, genes placed by orthology):
- Key: -> activation, -| inhibition, => induced expression, =| repressed expression, --- binding, -+- dissociation, ..> indirect effect, -/- lost interaction, ... state change.
- ncbp1 --- ncbp2; upf1
- 579716 [NUDT21]/763695 [NUDT21] --- 577326 [CPSF6_7]
- clp1 --- pcf11
- the complex of 105436933 [FIP1L1]/580164 [FIP1L1] + cpsf3 + 115919076 [CPSF2]/582050 [CPSF2] + cpsf1 + cpsf4 --- the complex of 115924544 [PFS2]/574793 [PFS2] + wdr82 + ppp1cb/586142 [PPP1C]/589944 [PPP1C] + 115918684 [SSU72]/574857 [SSU72]
- 586399 [NXF] --- 764903 [NXT1_2]
- sympk --- the complex of cstf1 + 115928339 [CSTF2]/753333 [CSTF2] + cstf3
- 115918360 [MSI] group (115918360 [MSI], 115920160 [MSI], 115926787 [MSI], 583988 [MSI], 763497 [MSI]) --- pabp
- etf1 --- the complex of upf1 + upf2 + 574684 [UPF3]
- the complex of upf1 + upf2 + 574684 [UPF3] --- 580307 [ERF3]
- 580307 [ERF3] --- pabp
- smg1 --- ppp2r3b group (ppp2r3b, ppp2r3c, 580852 [PPP2C], 583227 [PPP2R1], 100888421 [PPP2R2], 577346 [PPP2R5], 580795 [PPP2R5]); smg7
- smg1 -> upf1 (phosphorylation, binding/association)
- smg7 --- smg5; upf1
- smg5 --- upf1
- ppp2r3b group --- smg5; smg6
- smg6 --- upf1
- hbs1l --- pelo

Genes:
- ncbp1 (763805): nuclear cap-binding protein subunit 1 [K12882]
- ncbp2 (581430): nuclear cap-binding protein subunit 2 [K12883]
- 574684: regulator of nonsense transcripts 3B [K14328]
- 115920634: RNA-binding protein 8A-like [K12876]
- 582486: RNA-binding protein 8A [K12876]
- 586115: protein mago nashi homolog [K12877]
- eif4a3 (580266): eukaryotic initiation factor 4A-III [K13025; EC 5.6.2.7]
- 115919211: histone deacetylase complex subunit SAP18-like [K14324]
- 579020: histone deacetylase complex subunit SAP18 [K14324]
- pnn (580354): pinin [K13114]
- acin1 (591423): apoptotic chromatin condensation inducer in the nucleus isoform X1 [K12875]
- rnps1 (585553): RNA-binding protein with serine-rich domain 1 [K14325]
- 115918609: THO complex subunit 4-A-like [K12881]
- 576664: THO complex subunit 4-A [K12881]
- 589338: ATP-dependent RNA helicase DDX19A [K18655; EC 5.6.2.7]
- gle1 (593191): nucleoporin GLE1 [K18723]
- 586399: nuclear RNA export factor 1 [K14284]
- 764903: NTF2-related export protein 2 [K14285]
- 580001: spliceosome RNA helicase Ddx39b [K12812; EC 5.6.2.7]
- pym1 (590610): partner of Y14 and mago [K14294]
- 115928028: serine/arginine repetitive matrix protein 1-like [K13171]
- 588572: LOW QUALITY PROTEIN: serine/arginine repetitive matrix protein 1 [K13171]
- rngtt (577418): mRNA-capping enzyme [K13917; EC 2.7.7.50, 3.6.1.74]
- rnmt (580278): mRNA cap guanine-N7 methyltransferase isoform X2 [K00565; EC 2.1.1.56]
- 105436972: RNA-binding protein cabeza-like isoform X1 [K13098]
- 580739: RNA-binding protein cabeza isoform X1 [K13098]
- 115924609: TAR DNA-binding protein 43-like isoform X1 [K23600]
- 575362: TAR DNA-binding protein 43 isoform X1 [K23600]
- 584774: TAR DNA-binding protein 43 [K23600]
- 594592: polyadenylate-binding protein 2 [K14396]
- 579716: cleavage and polyadenylation specificity factor subunit 5 [K14397]
- 763695: cleavage and polyadenylation specificity factor subunit 5-like [K14397]
- 577326: cleavage and polyadenylation specificity factor subunit 6 isoform X1 [K14398]
- 115929479: poly(A) polymerase beta-like isoform X1 [K14376; EC 2.7.7.19]
- 575500: poly(A) polymerase beta [K14376; EC 2.7.7.19]
- clp1 (763581): polyribonucleotide 5'-hydroxyl-kinase Clp1 isoform X1 [K14399; EC 2.7.1.78]
- pcf11 (582414): serine/arginine repetitive matrix protein 2 [K14400]
- cpsf1 (584773): cleavage and polyadenylation specificity factor subunit 1 [K14401]
- 115919076: cleavage and polyadenylation specificity factor subunit 2-like [K14402]
- 582050: cleavage and polyadenylation specificity factor subunit 2 [K14402]
- cpsf3 (591455): LOW QUALITY PROTEIN: cleavage and polyadenylation specificity factor subunit 3 [K14403; EC 3.1.27.-]
- cpsf4 (765046): cleavage and polyadenylation specificity factor subunit 4 [K14404]
- 105436933: pre-mRNA 3'-end-processing factor FIP1-like [K14405]
- 580164: cleavage and polyadenylation specificity factor subunit 6 isoform X1 [K14405]
- 115924544: pre-mRNA 3' end processing protein WDR33-like [K15542]
- 574793: pre-mRNA 3' end processing protein WDR33 [K15542]
- wdr82 (100888929): WD repeat-containing protein 82 [K14962]
- 586142: serine/threonine-protein phosphatase alpha-2 isoform [K06269; EC 3.1.3.16]
- 589944: serine/threonine-protein phosphatase PP1-2 [K06269; EC 3.1.3.16]
- ppp1cb (752338): serine/threonine-protein phosphatase PP1-beta catalytic subunit [K06269; EC 3.1.3.16]
- 115918684: RNA polymerase II subunit A C-terminal domain phosphatase SSU72-like [K15544; EC 3.1.3.16]
- 574857: RNA polymerase II subunit A C-terminal domain phosphatase SSU72 [K15544; EC 3.1.3.16]
- cstf1 (582854): LOW QUALITY PROTEIN: cleavage stimulation factor subunit 1 [K14406]
- 115928339: LOW QUALITY PROTEIN: cleavage stimulation factor subunit 2 tau variant-like [K14407]
- 753333: cleavage stimulation factor subunit 2 [K14407]
- cstf3 (591939): LOW QUALITY PROTEIN: cleavage stimulation factor subunit 3 [K14408]
- sympk (578463): symplekin [K06100]
- 115918360: extensin-like isoform X1 [K14411]
- 115920160: RNA-binding protein Musashi homolog 2-like [K14411]
- 115926787: RNA-binding protein Musashi homolog 2-like [K14411]
- 583988: heterogeneous nuclear ribonucleoprotein A2 homolog 1 isoform X1 [K14411]
- 763497: RNA-binding protein Musashi homolog 1 isoform X1 [K14411]
- pabp (576206): polyA-binding protein [K13126]
- etf1 (591483): eukaryotic peptide chain release factor subunit 1 [K03265]
- 580307: eukaryotic peptide chain release factor GTP-binding subunit ERF3A [K03267]
- upf1 (581723): regulator of nonsense transcripts 1 [K14326; EC 5.6.2.5, 5.6.2.3]
- upf2 (755564): regulator of nonsense transcripts 2 [K14327]
- smg1 (583702): serine/threonine-protein kinase SMG1 isoform X1 [K08873; EC 2.7.11.1]
- smg7 (100892277): protein SMG7 [K14409]
- smg5 (594440): protein SMG5 [K11125]
- smg6 (589683): telomerase-binding protein EST1A [K11124; EC 3.1.-.-]
- 580852: serine/threonine-protein phosphatase 2A catalytic subunit beta isoform [K04382; EC 3.1.3.16]
- 583227: serine/threonine-protein phosphatase 2A 65 kDa regulatory subunit A alpha isoform isoform X1 [K03456]
- 100888421: serine/threonine-protein phosphatase 2A 55 kDa regulatory subunit B alpha isoform [K04354]
- ppp2r3b (579095): serine/threonine-protein phosphatase 2A regulatory subunit B'' subunit beta [K11583]
- ppp2r3c (588222): serine/threonine-protein phosphatase 2A regulatory subunit B'' subunit gamma [K11583]
- 577346: serine/threonine-protein phosphatase 2A 56 kDa regulatory subunit delta isoform isoform X2 [K11584]
- 580795: serine/threonine-protein phosphatase 2A 56 kDa regulatory subunit epsilon isoform isoform X2 [K11584]
- hbs1l (591684): uncharacterized protein LOC591684 isoform X1 [K14416]
- pelo (585468): protein pelota homolog [K06965]
